Organism: Spirodela polyrhiza
Source: MapMan bin assignment (MapMan store resource 545)

Genes assigned to this bin (1):
- spipo31g0000500

MapMan bin: Protein homeostasis > ubiquitin-proteasome system > ubiquitin-fold protein conjugation > Cullin-based ubiquitylation complexes > CUL4-DDB1 E3 ubiquitin ligase complexes > substrate adaptor activities > COP1-SPA substrate adaptor subcomplex > component COP1
Identifier: 19.2.2.8.3.4.4.1
Parent bin: Protein homeostasis > ubiquitin-proteasome system > ubiquitin-fold protein conjugation > Cullin-based ubiquitylation complexes > CUL4-DDB1 E3 ubiquitin ligase complexes > substrate adaptor activities > COP1-SPA substrate adaptor subcomplex
